Flp/Tad pili in Melaminivora suipulveris SC2-9

Genome GCF_003008575.1 (Betaproteobacteria); 2 of 12 orthologous groups present.

- CpaF, Flp/Tad pilus assembly ATPase CpaF/TadA (COG4962): C6568_RS05485 (WP_106683255.1, 356 aa), C6568_RS06720 (WP_059401675.1, 349 aa)
- TadD, Flp/Tad pilus assembly pilotin TadD, contains TPR repeats (COG5010): C6568_RS01825 (WP_106682617.1, 183 aa)
Not found in this genome: CpaA (COG4960), CpaB (COG3745), CpaC (COG4964), CpaE (COG4963), Flp (COG3847), RcpB (COG6008), TadB (COG4965), TadC (COG2064), TadE (COG4961), TadF (COG6007)
